A KEGG organism pathway
Organism: Tistrella mobilis (Prokaryotes > Bacteria > Alphaproteobacteria > Tistrella)
Derived from the reference map by orthology, which does not show that the pathway is active here.

Reaction sequence 1 (genes listed for only part of it)
(1) D-Erythrose 4-phosphate <=> 4-Phospho-D-erythronate. Reaction R01825. No gene is listed for this step.
(2) 4-Phospho-D-erythronate <=> 2-Oxo-3-hydroxy-4-phosphobutanoate. Reaction R04210. No gene is listed for this step.
(3) 2-Oxo-3-hydroxy-4-phosphobutanoate <=> O-Phospho-4-hydroxy-L-threonine. O-Phospho-4-hydroxy-L-threonine + 2-Oxoglutarate <=> 2-Oxo-3-hydroxy-4-phosphobutanoate + L-Glutamate (R05085, EC 2.6.1.52). Catalysed by phosphoserine aminotransferase: serC (TMO_0918).
(4) O-Phospho-4-hydroxy-L-threonine => 2-Amino-3-oxo-4-phosphonooxybutyrate. O-Phospho-4-hydroxy-L-threonine + NAD+ <=> 2-Amino-3-oxo-4-phosphonooxybutyrate + NADH + H+ (R05681, EC 1.1.1.262). Catalysed by 4-hydroxythreonine-4-phosphate dehydrogenase: pdxA (TMO_1851), pdxA (TMO_c0535).
(5) 2-Amino-3-oxo-4-phosphonooxybutyrate => 3-Amino-2-oxopropyl phosphate. 2-Amino-3-oxo-4-phosphonooxybutyrate <=> 3-Amino-2-oxopropyl phosphate + CO2 (R07406, EC 1.1.1.262). Catalysed by 4-hydroxythreonine-4-phosphate dehydrogenase: pdxA.
(6) 3-Amino-2-oxopropyl phosphate => Pyridoxine phosphate. 3-Amino-2-oxopropyl phosphate + 1-Deoxy-D-xylulose 5-phosphate <=> Pyridoxine phosphate + Orthophosphate + 2 H2O (R05838, EC 2.6.99.2). Catalysed by pyridoxine 5-phosphate synthase: pdxJ (TMO_1593), pdxJ (TMO_c0631).
(7) Pyridoxine phosphate => Pyridoxal phosphate. Pyridoxine phosphate + Oxygen <=> Hydrogen peroxide + Pyridoxal phosphate (R00278, EC 1.4.3.5). Catalysed by pyridoxamine 5'-phosphate oxidase: pdxH (TMO_0988).

Further reactions
O-Phospho-4-hydroxy-L-threonine => 4-Hydroxy-L-threonine. O-Phospho-4-hydroxy-L-threonine + H2O <=> 4-Hydroxy-L-threonine + Orthophosphate (R05086, EC 4.2.3.1). Catalysed by threonine synthase: thrC (TMO_2804), thrC (TMO_c0670).
Pyridoxine <=> Pyridoxal. Pyridoxine + NADP+ <=> Pyridoxal + NADPH + H+ (R01708, EC 1.1.1.65). Catalysed by pyridoxine 4-dehydrogenase: ydbC (TMO_b0228).
Pyridoxal => Pyridoxal phosphate. ATP + Pyridoxal <=> ADP + Pyridoxal phosphate (R00174, EC 2.7.1.35). Catalysed by pyridoxine kinase: pdxY (TMO_3270).
Pyridoxine <=> Pyridoxal. Pyridoxine + Oxygen <=> Pyridoxal + Hydrogen peroxide (R01711, EC 1.4.3.5). Catalysed by pyridoxamine 5'-phosphate oxidase: pdxH.
Pyridoxine => Pyridoxine phosphate. ATP + Pyridoxine <=> ADP + Pyridoxine phosphate (R01909, EC 2.7.1.35). Catalysed by pyridoxine kinase: pdxY.
Pyridoxamine phosphate => Pyridoxal phosphate. Pyridoxamine phosphate + H2O + Oxygen <=> Pyridoxal phosphate + Ammonia + Hydrogen peroxide (R00277, EC 1.4.3.5). Catalysed by pyridoxamine 5'-phosphate oxidase: pdxH.
Pyridoxamine <=> Pyridoxal. Pyridoxamine + H2O + Oxygen <=> Pyridoxal + Ammonia + Hydrogen peroxide (R01710, EC 1.4.3.5). Catalysed by pyridoxamine 5'-phosphate oxidase: pdxH.
Pyridoxamine => Pyridoxamine phosphate. ATP + Pyridoxamine <=> ADP + Pyridoxamine phosphate (R02493, EC 2.7.1.35). Catalysed by pyridoxine kinase: pdxY.

This pathway is Vitamin B6 metabolism - Tistrella mobilis.
KEGG pathway tmo00750
Class: Metabolism > Metabolism of cofactors and vitamins
